Staphylococcus hominis FDAARGOS_746
===================================

Carbohydrate-active enzymes of this genome, by CAZy family (locus or protein name [GenBank protein]).
Taxonomy ID: 1290
Lineage: cellular organisms; Bacteria; Bacillati; Bacillota; Bacilli; Caryophanales; Staphylococcaceae; Staphylococcus
Glycoside Hydrolases (GH) in 10 proteins; GlycosylTransferases (GT) in 18 proteins; Carbohydrate Esterases (CE) in 1 proteins; Carbohydrate-Binding Modules (CBM) in 5 proteins

GH1
  FOC54_08400 (LacG) [QGR80007.1]
GH13
  FOC54_11165 [QGR80494.1]
GH32
  FOC54_09115 [QGR80132.1]
GH73
  FOC54_06075 [QGR79561.1]
  FOC54_01905 [QGR78790.1]
  FOC54_02010 [QGR78808.1]
  FOC54_09970 [QGR80262.1]
  FOC54_07625 [QGR79857.1]
GHnc
  FOC54_08860 [QGR80087.1]
  FOC54_07120 [QGR79760.1]
GT2
  FOC54_05255 [QGR79409.1]
  FOC54_03270 [QGR79052.1]
  FOC54_03530 [QGR79103.1]
  FOC54_03515 [QGR79100.1]
  FOC54_06515 [QGR79639.1]
GT4
  FOC54_11365 (BshA) [QGR80534.1]
  FOC54_07380 [QGR79810.1]
  FOC54_06025 (GtfA) [QGR79551.1]
  FOC54_06565 [QGR79649.1]
GT8
  FOC54_06030 (GtfB) [QGR79552.1]
GT26
  FOC54_03550 [QGR79107.1]
GT28
  FOC54_11530 [QGR80564.1]
  FOC54_02290 [QGR78862.1]
GT51
  FOC54_11405 [QGR80542.1]
  FOC54_09470 (SgtB) [QGR80202.1]
  FOC54_10150 [QGR80295.1]
GT119
  FOC54_01600 [QGR78731.1]
  FOC54_08915 [QGR80098.1]
CE9
  FOC54_05735 (NagA) [QGR79497.1]
CBM50
  FOC54_11265 (EbpS) [QGR80514.1]
  FOC54_06255 [QGR80646.1]
  FOC54_03025 [QGR79003.1]
CBM50+CBM50
  FOC54_03440 [QGR79085.1]
CBM50+CBM50+CBM50
  FOC54_04595 [QGR79285.1]